Disease: Congenital Cataracts, Facial Dysmorphism, and Neuropathy
Species: Mus musculus
Database: Rat Genome Database disease ontology annotations
Identifier: DOID:9005826
Synonyms: CCFDN; CONGENITAL CATARACTS-FACIAL DYSMORPHISM-NEUROPATHY SYNDROME; Congenital cataract with facial dysmorphism and neuropathy
Parent terms: is a cataract; is a nervous system disease; is a Craniofacial Abnormalities
Evidence codes: ISO sequence orthology

Genes annotated directly (2):
- Ctdp1 (CTD phosphatase subunit 1): ISO from OMIM; ISO from CTD PMID:16194727; ISO from ClinVar PMID:17576681
- Gja3 (gap junction protein, alpha 3): ISO from ClinVar PMID:21031021
